UDP-alpha-D-glucuronate biosynthesis in Dethiobacter alkaliphilus AHT 1

Class: Nucleotide-sugar biosynthesis. Proteins placed by automatic annotation (unreviewed entries).

Sub-pathway: UDP-alpha-D-glucuronate from UDP-alpha-D-glucose
Step 1 of 1: UDP-glucose 6-dehydrogenase (EC 1.1.1.22). Genes: DealDRAFT_1613 (C0GGP9), DealDRAFT_1939 (C0GHI0)
  UDP-alpha-D-glucose + 2 NAD(+) + H2O = UDP-alpha-D-glucuronate + 2 NADH + 3 H(+) [RHEA:23596]
